# Caffeine metabolism - Neoarius graeffei (lesser salmon catfish)
KEGG pathway ngra00232
Organism: Neoarius graeffei (lesser salmon catfish) (Eukaryotes > Animals > Fishes > Siluriformes)
Derived from the reference map by orthology, which does not show that the pathway is active here.
Class: Metabolism > Biosynthesis of other secondary metabolites

[Reactions]
- 1-Methylxanthine => 1-Methyluric acid. 1-Methylxanthine + H2O + Oxygen <=> 1-Methyluric acid + Hydrogen peroxide (R07942, EC 1.17.3.2). Catalysed by xanthine dehydrogenase/oxidase: xdh (132893775).
- 1,3,7-Trimethyluric acid => 3,6,8-Trimethylallantoin. 1,3,7-Trimethyluric acid + Oxygen + 2 H2O <=> 3,6,8-Trimethylallantoin + CO2 + Hydrogen peroxide (R07981, EC 1.7.3.3). Catalysed by urate oxidase: uox (132899563).
- 1,7-Dimethylxanthine <=> 5-Acetylamino-6-formylamino-3-methyluracil (R07940, EC 2.3.1.5). Catalysed by arylamine N-acetyltransferase: 132874877, 132874924.
- 1,7-Dimethylxanthine => 1,7-Dimethyluric acid. 1,7-Dimethylxanthine + Oxygen + H2O <=> 1,7-Dimethyluric acid + Hydrogen peroxide (R07977, EC 1.17.3.2). Catalysed by xanthine dehydrogenase/oxidase: xdh.
- Theobromine => 3,7-Dimethyluric acid. Theobromine + H2O + Oxygen <=> 3,7-Dimethyluric acid + Hydrogen peroxide (R07978, EC 1.17.3.2). Catalysed by xanthine dehydrogenase/oxidase: xdh.
- 7-Methylxanthine => 7-Methyluric acid. 7-Methylxanthine + Oxygen + H2O <=> 7-Methyluric acid + Hydrogen peroxide (R07979, EC 1.17.3.2). Catalysed by xanthine dehydrogenase/oxidase: xdh.
